Organism: Tripterygium wilfordii
Source: MapMan bin assignment (PLAZA 5.0)

Component (1):
TWI39G0768

Component (2):
TWI23G0861, TWI59G0090

MapMan bin: RNA processing > RNA 5'-end capping > CBP80-CBP20 mRNA Cap-Binding complex (CBC)
Identifier: 16.1.3
Parent bin: RNA processing > RNA 5'-end capping
Child terms with annotated genes: RNA processing > RNA 5'-end capping > CBP80-CBP20 mRNA Cap-Binding complex (CBC) > component CBP80 (1); RNA processing > RNA 5'-end capping > CBP80-CBP20 mRNA Cap-Binding complex (CBC) > component CBP20 (2)
